Biotin biosynthesis in Halioglobus maricola

Class: Cofactor biosynthesis. Proteins placed by automatic annotation (unreviewed entries).

Sub-pathway: 7,8-diaminononanoate from 8-amino-7-oxononanoate (SAM route)
Step 1 of 1: adenosylmethionine--8-amino-7-oxononanoate transaminase (EC 2.6.1.62). Genes: bioA (EY643_09435, A0A5P9NKV2)
  (8S)-8-amino-7-oxononanoate + S-adenosyl-L-methionine = S-adenosyl-4-methylsulfanyl-2-oxobutanoate + (7R,8S)-7,8-diammoniononanoate [RHEA:16861]

Sub-pathway: biotin from 7,8-diaminononanoate
Step 1 of 2: dethiobiotin synthase (EC 6.3.3.3). Genes: bioD (EY643_00555, A0A5P9NEU0)
  (7R,8S)-7,8-diammoniononanoate + CO2 + ATP = (4R,5S)-dethiobiotin + ADP + phosphate + 3 H(+) [RHEA:15805]
Step 2 of 2: biotin synthase (EC 2.8.1.6). Genes: bioB (EY643_00540, A0A5P9NGD5)
  (4R,5S)-dethiobiotin + (sulfur carrier)-SH + 2 reduced [2Fe-2S]-[ferredoxin] + 2 S-adenosyl-L-methionine = (sulfur carrier)-H + biotin + 2 5'-deoxyadenosine + 2 L-methionine + 2 oxidized [2Fe-2S]-[ferredoxin] [RHEA:22060]

Not placed at a step:
Member: malonyl-[acyl-carrier protein] O-methyltransferase (EC 2.1.1.197). Genes: bioC (EY643_00550, A0A5P9NFI3)
  malonyl-[ACP] + S-adenosyl-L-methionine = malonyl-[ACP] methyl ester + S-adenosyl-L-homocysteine [RHEA:17105]
Member: 8-amino-7-oxononanoate synthase (EC 2.3.1.47). Genes: bioF (EY643_00545, A0A5P9NFA5)
  6-carboxyhexanoyl-[ACP] + L-alanine + H(+) = (8S)-8-amino-7-oxononanoate + holo-[ACP] + CO2 [RHEA:42288]
